Schizencephaly
Mus musculus, Rat Genome Database disease ontology annotations

Cortical malformations characterized by grey matter-lined cleft or cyst that extends from the EPENDYMA often to the PIA MATER outer surface. The grey matter that lines the cleft is often POLYMICROGYRIA. It is associated with developmental delay, motor disturbance and seizures. Some patients with schizencephaly have mutations in the EMX2, SIX3, or SHH genes.

Identifier: DOID:9006637
Synonyms: EMX2-RELATED DISORDER; familial schizencephaly; Schizencephalic Cleft; schizencephalic clefts; Schizencephalic Cyst; schizencephalic cysts
Parent terms: is a complex cortical dysplasia with other brain malformations; is a Malformations of Cortical Development, Group III
Evidence codes: ISO sequence orthology

Genes annotated directly (11):
- Ints6 (integrator complex subunit 6): ISO from ClinVar PMID:25741868
- Emx2 (empty spiracles homeobox 2): ISO from CTD; ISO from ClinVar; ISO from OMIM
- Ehmt1 (euchromatic histone methyltransferase 1): ISO from ClinVar PMID:25741868
- Col4a1 (collagen, type IV, alpha 1): ISO from ClinVar PMID:17078022; ISO from CTD PMID:23225343
- Col4a2 (collagen, type IV, alpha 2): ISO from ClinVar PMID:22209247
- Trio (triple functional domain (PTPRF interacting)): ISO from ClinVar PMID:25741868
- Shh (sonic hedgehog signaling molecule): ISO from ClinVar PMID:10556296
- Atad3a (ATPase family, AAA domain containing 3A): ISO from ClinVar
- Six3 (sine oculis-related homeobox 3): ISO from CTD; ISO from OMIM; ISO from ClinVar PMID:25741868
- Crebbp (CREB binding protein): ISO from ClinVar PMID:25741868
- Hivep2 (human immunodeficiency virus type I enhancer binding protein 2): ISO from ClinVar PMID:25741868
